A KEGG organism pathway
Organism: Thermofilum pendens (Prokaryotes > Archaea > Thermoproteota > Thermofilum)
The steps and any description are KEGG's general ones. This genome's genes are matched to them by orthology.

## Genes
- Tpen_0233: protein translocase subunit secY/sec61 alpha [K03076]
- Tpen_0429: signal recognition particle-docking protein FtsY [K03110]
- Tpen_0502: signal recognition particle subunit FFH/SRP54 (srp54) [K03106; EC 3.6.5.4]
- Tpen_0896: Sec-independent protein translocase TatA [K03116]
- Tpen_1645: Sec-independent protein translocase TatC [K03118]

Name of this pathway: Bacterial secretion system - Thermofilum pendens
KEGG pathway tpe03070
Class: Environmental Information Processing > Membrane transport

Gram-negative bacteria secrete a wide range of proteins whose functions include biogenesis of organelles, such as pilli and flagella, nutrient acquisition, virulence, and efflux of drugs and other toxins. Six distinct secretion systems have been shown to mediate protein export through the inner and outer membranes of Gram-negative bacteria. These pathways are highly conserved throughout the Gram-negative bacterial species. In Gram-positive bacteria, secreted proteins are commonly translocated across the single membrane by the Sec pathway or the two-arginine (Tat) pathway.
